Organism: Dysgonomonas mossii DSM 22836. Proteins placed by automatic annotation (unreviewed entries).

Other members. Genes: HMPREF9456_00925 (F8WXZ5)

Pathway: protein lipoylation via exogenous pathway (protein modification) in Dysgonomonas mossii DSM 22836.
